A KEGG organism pathway
Organism: Nocardia sp. CS682 (Prokaryotes > Bacteria > Actinomycetota > Nocardia)
Projected from a reference pathway through KEGG orthologs, so not all of it need apply to this organism.

## Reactions
  L-Proline => L-Prolyl-[pcp]. L-Proline + Peptidyl-carrier protein + ATP <=> L-Prolyl-[pcp] + AMP + Diphosphate (R06746, EC 6.2.1.53). Catalysed by L-proline---[L-prolyl-carrier protein] ligase: DMB37_03570.
  L-Prolyl-[pcp] => Pyrrole-2-carbonyl-[pcp]. L-Prolyl-[pcp] + 2 Electron-transferring flavoprotein <=> Pyrrole-2-carbonyl-[pcp] + 2 Reduced electron-transferring flavoprotein (R06747, EC 1.3.8.14). Catalysed by L-prolyl-PCP dehydrogenase: DMB37_03565.
  Malonyl-CoA => Dodecanoyl-[acyl-carrier protein]. Malonyl-CoA + Acetyl-CoA <=> Dodecanoyl-[acyl-carrier protein] (R11671). Catalysed by 3-oxoacyl-[acyl-carrier protein] reductase: DMB37_00840, DMB37_00845, DMB37_01240, DMB37_02400, DMB37_02630, DMB37_04745, DMB37_05245, DMB37_08425, DMB37_09005, DMB37_16020, DMB37_19640, DMB37_22805, DMB37_27995, DMB37_34290, DMB37_34450; [acyl-carrier-protein] S-malonyltransferase: DMB37_02525, DMB37_31455.

The pathway described above: Prodigiosin biosynthesis - Nocardia sp. CS682
KEGG pathway noz00333
Class: Metabolism > Biosynthesis of other secondary metabolites
